Organism: Phaseolus vulgaris

Inferred computationally, by protein orthology, from the curated rice pathway; names of forms and residue numbers follow that pathway's proteins.

Steps, following the curated links (steps without a link are placed after those that make their inputs):

Step 1. phosphomethylpyrimidine kinase
Reaction: hydroxymethylpyrimidine phosphate + ATP => 4-amino-5-hydroxymethyl-2-methylpyrimidine-pyrophosphate + ADP
Location: cytosol
Enzyme or catalyst: TH1, phosphomethylpyrimidine kinase activity (EC 2.7.4.7)
Where:
  hydroxymethylpyrimidine phosphate = 4-amino-2-methyl-5-phosphooxymethylpyrimidine
  4-amino-5-hydroxymethyl-2-methylpyrimidine-pyrophosphate = 4-amino-2-methyl-5-diphosphooxymethylpyrimidine
Followed by: step 2

Step 2. thiamine-phosphate diphosphorylase
Reaction: 4-methyl-5-(beta-hydroxyethyl)thiazole phosphate + 4-amino-5-hydroxymethyl-2-methylpyrimidine-pyrophosphate => TMP + PPi
Location: cytosol
Enzyme or catalyst: TH1, thiamine-phosphate diphosphorylase activity (EC 2.5.1.3)
Where:
  4-methyl-5-(beta-hydroxyethyl)thiazole phosphate = 4-methyl-5-(2-phosphonooxyethyl)thiazole
  TMP = thiamine(1+) monophosphate

Step 3. 1-deoxy-D-xylulose-5-phosphate synthase
Reaction: D-glyceraldehyde-3-phosphate + PYR => 1-deoxy-D-xylulose 5-phosphate + CO2
Location: cytosol
Enzyme or catalyst: 1-deoxy-D-xylulose-5-phosphate synthase, 1-deoxy-D-xylulose-5-phosphate synthase activity (EC 2.2.1.7)
Where:
  D-glyceraldehyde-3-phosphate = glyceraldehyde 3-phosphate
  PYR = pyruvate
  1-deoxy-D-xylulose-5-phosphate synthase = any of Homologues of transketolase (LOC_OS05G33840.1), DXPS3
  Homologues of transketolase (LOC_OS05G33840.1) = any of LOC137832332, LOC137806938
Leads on, in another pathway, to: 2-C-methyl-D-erythritol-4-phosphate+NADP+->1-deoxy-D-xylulose 5-phosphate+NADPH

Members (4): DXPS3, LOC137806938, LOC137832332, TH1

These steps make up the pathway: Thiamine biosynthesis
Plant Reactome R-PVU-1119629; GO: thiamine biosynthetic process (GO:0009228)

Part of: Cofactor biosyntheses